EMBL GEMs Sphingopyxis granuli TFA: Tyrosine metabolism
Organism: Sphingopyxis granuli TFA
6 reactions and 5 genes.
The model file names no subsystems; reactions are grouped by the subsystem or pathway that their identifiers have in BiGG, VMH, KEGG or MetaCyc, so a group may be only a fragment of its pathway.

- 3-(4-Hydroxyphenyl)pyruvate + O2 => CO2 + Homogentisate in the cytosol. 4 Hydroxyphenylpyruvateoxygen oxidoreductase (EC 1.13.11.27), encoded by WP_067186105.1.
- O2 + Homogentisate => H+ + 4 Maleylacetoacetate in the cytosol. Homogentisateoxygen 1 2 oxidoreductase  decyclizing (EC 1.13.11.5), no gene assigned.
- 4 Maleylacetoacetate => 4 Fumarylacetoacetate in the cytosol. Maleylacetoacetate isomerase (EC 5.2.1.2), encoded by WP_067183424.1.
- H2O + 4 Fumarylacetoacetate => Acetoacetate + Fumarate + H+ in the cytosol. Fumarylacetoacetase (EC 3.7.1.2), no gene assigned.
- 2-Hydroxyhepta-2-4-dienedioate <=> 2-Oxohept-3-ene-1,7-dioate in the cytosol. 2-hydroxyhepta-2,4-diene-1,7-dioate isomerase, encoded by WP_082737341.1.
- H2O + 2-Oxohept-3-ene-1,7-dioate => 2,4-Dihydroxyhept-2-enedioate in the cytosol. 2-oxo-hept-3-ene-1,7-dioate hydratase (EC 4.2.1.-), encoded by WP_067184635.1 or WP_082737339.1.